DNA replication in Bifidobacterium pseudolongum PV8-2

Class: Genetic information processing. Proteins placed by automatic annotation (unreviewed entries).

Member: ribonucleoside-diphosphate reductase (EC 1.17.4.1). Genes: AH67_01770 (A0A0A7I6W6), AH67_01765 (A0A0A7I9A1)
  a 2'-deoxyribonucleoside 5'-diphosphate + [thioredoxin]-disulfide + H2O = a ribonucleoside 5'-diphosphate + [thioredoxin]-dithiol [RHEA:23252]
